Molybdopterin biosynthesis in archaeon GW2011 AR20

Genome GCA_000830315.1 (Other_Archaea); 1 of 12 orthologous groups present.

- ThiF, Molybdopterin biosynthesis adenylyltransferase (COG0476; EC 2.7.7.80): QT11_C0001G0004 (AJF62165.1, 316 aa)
Not found in this genome: ModA (COG0725), ModB (COG4149), ModC (COG4148), MoaA (COG2896), MoaC (COG0315), MoaE (COG0314), MoaD (COG1977), MobA (COG0746), MobB (COG1763), MoeA (COG0303), MoaB (COG0521)
